FMN biosynthesis in Streptomyces venezuelae ATCC 10712

Class: Cofactor biosynthesis. Proteins placed by automatic annotation (unreviewed entries).

Sub-pathway: FMN from riboflavin (ATP route)
Step 1 of 1: riboflavin kinase (EC 2.7.1.26); FAD synthase (EC 2.7.7.2). Genes: SVEN_5365 (F2R6M2)
  riboflavin + ATP = FMN + ADP + H(+) [RHEA:14357]
  FMN + ATP + H(+) = FAD + diphosphate [RHEA:17237]
